Organism: Lotus japonicus
Source: MapMan bin assignment (PLAZA 5.0)

Jasmonoyl-amino synthetase (3):
Lj6g0018508 Lj3g0006374 Lj1g0025763

Jasmonoyl-amino carboxylase (2):
Lj3g0005153, Lj3g0010775

Jasmonoyl-amino hydroxylase (2):
Lj1g0011749, Lj6g0026822

MapMan bin: Phytohormone action > jasmonic acid > conjugation and degradation
Identifier: 11.7.3
Parent bin: Phytohormone action > jasmonic acid
Child terms with annotated genes: Phytohormone action > jasmonic acid > conjugation and degradation > jasmonoyl-amino acid synthetase (JAR1) (3); Phytohormone action > jasmonic acid > conjugation and degradation > jasmonoyl-amino acid carboxylase (2); Phytohormone action > jasmonic acid > conjugation and degradation > jasmonoyl-amino acid hydroxylase (2)
